Tetrahydrofolate biosynthesis in Kitasatospora kifunensis

Class: Cofactor biosynthesis. Proteins placed by automatic annotation (unreviewed entries).

Sub-pathway: 2-amino-4-hydroxy-6-hydroxymethyl-7,8-dihydropteridine diphosphate from 7,8-dihydroneopterin triphosphate
Step 3 of 4: dihydroneopterin aldolase (EC 4.1.2.25). Genes: FHR34_003150 (A0A7W7R2C5)
  7,8-dihydroneopterin = 6-hydroxymethyl-7,8-dihydropterin + glycolaldehyde [RHEA:10540]
Step 4 of 4: 2-amino-4-hydroxy-6-hydroxymethyldihydropteridine diphosphokinase (EC 2.7.6.3). Genes: FHR34_003149 (A0A7W7R2E8)
  6-hydroxymethyl-7,8-dihydropterin + ATP = (7,8-dihydropterin-6-yl)methyl diphosphate + AMP + H(+) [RHEA:11412]

Sub-pathway: 7,8-dihydrofolate from 2-amino-4-hydroxy-6-hydroxymethyl-7,8-dihydropteridine diphosphate and 4-aminobenzoate
Step 1 of 2: dihydropteroate synthase (EC 2.5.1.15). Genes: FHR34_003152 (A0A7W7R2E5)
  (7,8-dihydropterin-6-yl)methyl diphosphate + 4-aminobenzoate = 7,8-dihydropteroate + diphosphate [RHEA:19949]

Not placed at a step:
Other members. Genes: FHR34_002714 (A0A7W7R1J2)
